Organism: Strongylocentrotus purpuratus. Proteins placed by automatic annotation (unreviewed entries).

Member: non-specific serine/threonine protein kinase (EC 2.7.11.1). Genes: LOC590982 (A0A7M7MY54)
  L-threonyl-[protein] + ATP = O-phospho-L-threonyl-[protein] + ADP + H(+) [RHEA:46608]
  L-seryl-[protein] + ATP = O-phospho-L-seryl-[protein] + ADP + H(+) [RHEA:17989]
Other members. Genes: LOC592743 (A0A7M7GI65), LOC100891562 (A0A7M7GQ59), LOC589164 (A0A7M7HFC0), LOC585060 (A0A7M7HFP1), LOC589994 (A0A7M7HFV6), LOC579478 (A0A7M7HGA9), LOC105438546 (A0A7M7HGZ0), LOC584679 (A0A7M7HIJ8), LOC592708 (A0A7M7HK68), LOC575674 (A0A7M7MYZ7), LOC576486 (A0A7M7N1L1), LOC592660 (A0A7M7N2C8), LOC752270 (A0A7M7N553), LOC115920244 (A0A7M7N5K7), LOC581164 (A0A7M7N6J2), LOC579965 (A0A7M7N6J5), LOC578960 (A0A7M7NAL2), LOC575276 (A0A7M7NAN3), LOC592552 (A0A7M7NB59), LOC100890602 (A0A7M7NBK4), LOC585630 (A0A7M7ND06), LOC594639 (A0A7M7NEP1), LOC588717 (A0A7M7NGB3), LOC586211 (A0A7M7NHH7), LOC594212 (A0A7M7NJA6), LOC105443981 (A0A7M7NJN7), LOC754083 (A0A7M7NJV1), LOC578329 (A0A7M7NK33), LOC574545 (A0A7M7NMF4), LOC584171 (A0A7M7NMX2), LOC576990 (A0A7M7NNF3), LOC105445756 (A0A7M7NNV0), LOC575742 (A0A7M7NP01), LOC763368 (A0A7M7NP14), LOC592806 (A0A7M7NRP7), LOC756255 (A0A7M7NT79), LOC115924440 (A0A7M7NVK3), LOC100891096 (A0A7M7NVN3), LOC574845 (A0A7M7NW79), LOC105442324 (A0A7M7NWC9), LOC100889501 (A0A7M7NXP0), LOC583350 (A0A7M7NXS5), LOC580304 (A0A7M7NXV3), LOC105442035 (A0A7M7NXW0), LOC588283 (A0A7M7NY13), LOC100893373 (A0A7M7NY30), LOC115924737 (A0A7M7NYC0), LOC100892428 (A0A7M7NYC3), LOC100892721 (A0A7M7NYN4), LOC105446587 (A0A7M7NYR2), LOC591633 (A0A7M7P0D3), LOC115924738 (A0A7M7P0L1), LOC115924799 (A0A7M7P0T3), LOC590614 (A0A7M7P0V7), LOC115925587 (A0A7M7P585), LOC764826 (A0A7M7P5A8), LOC583034 (A0A7M7P8B9), LOC115926801 (A0A7M7P9G5), LOC582924 (A0A7M7PA18), LOC583998 (A0A7M7PBI3), LOC593104 (A0A7M7PD38), LOC594232 (A0A7M7PG01), LOC100891636 (A0A7M7PH31), LOC105444572 (A0A7M7PII6), LOC105440427 (A0A7M7PIN9), LOC586739 (A0A7M7PJA1), LOC763723 (A0A7M7PJU4), LOC100890225 (A0A7M7PKP9), LOC100889922 (A0A7M7PKX3), LOC115928897 (A0A7M7PMB4), LOC574887 (A0A7M7PPY0), LOC591135 (A0A7M7PQ30), LOC579528 (A0A7M7PQC2), LOC754879 (A0A7M7PR88), LOC580235 (A0A7M7RB50), LOC585541 (A0A7M7RD28), LOC594188 (A0A7M7RFJ6), LOC589486 (A0A7M7RGG6), LOC594143 (A0A7M7RHS5), LOC755682 (A0A7M7SSS6), LOC753271 (A0A7M7STT0), LOC581667 (A0A7M7SV09), LOC575488 (A0A7M7SZ44), LOC586767 (A0A7M7SZP9), LOC105446583 (A0A7M7SZW1), LOC590611 (A0A7M7THB2)

Pathway: protein ubiquitination (protein modification) in Strongylocentrotus purpuratus.
